One subsystem of Gut microbiome atlas model msp_0156, a genome-scale metabolic model of unclassified Parabacteroides (metagenomic species pangenome msp_0156): 21 reactions.
The model file names no subsystems; reactions are grouped by the subsystem or pathway that their identifiers have in BiGG, VMH, KEGG or MetaCyc, so a group may be only a fragment of its pathway.

reaction | equation | compartment | EC | gene rule | PMID
UTP:alpha-D-glucose-1-phosphate uridylyltransferase | UTP + Glucose-1-phosphate ⇌ PPi + UDP-glucose | cytosol | 2.7.7.9 | - | -
UDPglucose:NAD+ oxidoreductase | H2O + 2 NAD + UDP-glucose → 2 NADH + 3 H+ + UDPglucuronate | cytosol | 1.1.1.22 | - | -
D-xylose:NAD+ 1-oxidoreductase | NAD + Xylose ⇌ NADH + H+ + D-Xylonolactone | cytosol | 1.1.1.175, 1.1.1.121 | - | -
D-xylose:NADP+ 1-oxidoreductase | NADP + Xylose ⇌ NADPH + H+ + D-Xylonolactone | cytosol | 1.1.1.179 | - | -
D-Xylose ketol-isomerase | Xylose ⇌ D-Lyxulose | cytosol | 5.3.1.5 | - | -
ATP:D-xylulose 5-phosphotransferase | ATP + D-Lyxulose → ADP + D-Xylulose5-phosphate | cytosol | 2.7.1.17 | - | -
L-ribulose-5-phosphate 4-epimerase | L-ribulose-5-phosphate ⇌ D-Xylulose5-phosphate | cytosol | 5.1.3.4 | - | -
D-arabinitol:NADP+ oxidoreductase | NADPH + H+ + D-Lyxulose → NADP + D-Lyxitol | cytosol | 1.1.1.287 | - | -
D-arabinitol:NADP+ oxidoreductase | NADP + D-Lyxitol ⇌ NADPH + H+ + D-Ribulose | cytosol | 1.1.1.287 | - | -
D-Altronate hydro-lyase | D-Altronate → H2O + 2-keto-3-deoxygluconate | cytosol | 4.2.1.7 | - | -
L-Arabinose ketol-isomerase | L-Arabinose ⇌ L-Ribulose | cytosol | 5.3.1.4 | - | -
ATP:L-rhamnulose 1-phosphotransferase | ATP + L-Lyxulose ⇌ ADP + L-Xylulose 1-phosphate | cytosol | 2.7.1.5 | - | -
L-Xylulose 1-phosphate lactaldehyde-lyase | L-Xylulose 1-phosphate → Glycerone-phosphate + Glycolaldehyde | cytosol | 4.1.2.19 | - | -
D-Altronate:NAD+ 3-oxidoreductase | NAD + D-Altronate ⇌ NADH + H+ + D-Tagaturonate | cytosol | 1.1.1.58 | - | -
D-Galacturonate ketol-isomerase | D-Galacturonate ⇌ D-Tagaturonate | cytosol | 5.3.1.12 | - | -
5-Dehydro-4-deoxy-D-glucuronate ketol-isomerase | 5-Dehydro-4-deoxy-D-glucuronate ⇌ 2,5-Diketo-3-deoxy-D-gluconate | cytosol | 5.3.1.17 | - | -
2-Dehydro-3-deoxy-D-gluconate:NAD+ 5-oxidoreductase | NADH + H+ + 2,5-Diketo-3-deoxy-D-gluconate → NAD + 2-keto-3-deoxygluconate | cytosol | 1.1.1.125, 1.1.1.127 | - | -
D-mannonate hydro-lyase | D-Mannonate → H2O + 2-keto-3-deoxygluconate | cytosol | 4.2.1.8 | - | -
rxn05122 | H2O + Digalacturonate → 2 D-Galacturonate | cytosol | 3.2.1.67 | - | -
beta-D-Glucuronoside glucuronosohydrolase | H2O + Glucuronide → Alcohol + Glucuronate | cytosol | 3.2.1.31 | - | -
D-Glucuronate ketol-isomerase | Glucuronate ⇌ D-Fructuronate | cytosol | 5.3.1.12 | - | -

Subsystem: Pentose and glucuronate interconversions